One subsystem of Path2Models BMID000000142021, a genome-scale metabolic model of Pyrobaculum oguniense (strain DSM 13380 / JCM 10595 / TE7): 18 reactions and 13 genes.
The model assigns no subsystems; reactions are grouped by the KEGG pathway of their KEGG reaction, so a group may be only a fragment of its pathway. Arrows are two-way because the pipeline did not curate directions.

1. D-fructose-1,6-bisphosphate D-glyceraldehyde-3-phosphate-lyase (glycerone-phosphate-forming), EC 4.1.2.13
   D-fructofuranose 1,6-bisphosphate(4-) ⇌ D-glyceraldehyde 3-phosphate + glycerone phosphate  (intracellular)
   Genes: Pogu_2343
   KEGG R01068, R01070

2. D-glyceraldehyde-3-phosphate aldose-ketose-isomerase, EC 5.3.1.1
   glycerone phosphate ⇌ D-glyceraldehyde 3-phosphate  (intracellular)
   Genes: Pogu_1730
   KEGG R01015

3. D-glyceraldehyde-3-phosphate:NAD+ oxidoreductase (phosphorylating), EC 1.2.1.12, 1.2.1.13, 1.2.1.59
   H(+) + NADH(2-) + 3-phosphonato-D-glyceroyl phosphate(4-) ⇌ D-glyceraldehyde 3-phosphate + NAD(+) + phosphate  (intracellular)
   Genes: Pogu_1600
   KEGG R01061

4. D-glyceraldehyde-3-phosphate:NADP+ oxidoreductase (phosphorylating), EC 1.2.1.13, 1.2.1.59
   H(+) + 3-phosphonato-D-glyceroyl phosphate(4-) + NADPH ⇌ NADP(+) + D-glyceraldehyde 3-phosphate + phosphate  (intracellular)
   Genes: Pogu_1600
   KEGG R01063

5. Sedoheptulose-7-phosphate:D-glyceraldehyde-3-phosphate glycolaldehyde transferase, EC 2.2.1.1
   sedoheptulose 7-phosphate(2-) + D-glyceraldehyde 3-phosphate ⇌ D-xylulose 5-phosphate(2-) + D-ribose 5-phosphate  (intracellular)
   Genes: Pogu_2777 or Pogu_2778
   KEGG R01641

6. D-ribose-5-phosphate aldose-ketose-isomerase, EC 5.3.1.20, 5.3.1.6
   D-ribulose 5-phosphate(2-) ⇌ D-ribose 5-phosphate  (intracellular)
   Genes: Pogu_2292
   KEGG R01056

7. D-Fructose 6-phosphate:D-glyceraldehyde-3-phosphate glycolaldehyde transferase, EC 2.2.1.1
   D-xylulose 5-phosphate(2-) + D-erythrose 4-phosphate(2-) ⇌ D-glyceraldehyde 3-phosphate + beta-D-fructofuranose 6-phosphate(2-)  (intracellular)
   Genes: Pogu_2777 or Pogu_2778
   KEGG R01067, R01830

8. D-Fructose-1,6-bisphosphate 1-phosphohydrolase, EC 3.1.3.11
   H2O + D-fructofuranose 1,6-bisphosphate(4-) ⇌ beta-D-fructofuranose 6-phosphate(2-) + phosphate  (intracellular)
   Genes: Pogu_2343
   KEGG R00762, R04780

9. (S)-malate:NADP+ oxidoreductase, EC 1.1.1.299, 1.1.1.82
   H(+) + oxaloacetate + NADPH ⇌ NADP(+) + (S)-malate  (intracellular)
   Genes: Pogu_0643
   KEGG R00343

10. (S)-malate:NAD+ oxidoreductase, EC 1.1.1.299, 1.1.1.37, 1.1.1.38
   H(+) + NADH(2-) + oxaloacetate ⇌ NAD(+) + (S)-malate  (intracellular)
   Genes: Pogu_0643
   KEGG R00342

11. (S)-malate:NAD+ oxidoreductase (decarboxylating), EC 1.1.1.38, 1.1.1.39, 1.1.1.40, 4.1.1.3
   NAD(+) + (S)-malate ⇌ NADH(2-) + CO(2) + pyruvate  (intracellular)
   Genes: Pogu_2630
   KEGG R00214

12. phosphate:oxaloacetate carboxy-lyase (adding phosphate;phosphoenolpyruvate-forming), EC 4.1.1.31
   H(+) + oxaloacetate + phosphate ⇌ CO(2) + H2O + phosphoenolpyruvate  (intracellular)
   Genes: Pogu_1318
   KEGG R00345

13. ATP:oxaloacetate carboxy-lyase (transphosphorylating;phosphoenolpyruvate-forming), EC 4.1.1.49
   CO(2) + ADP + phosphoenolpyruvate ⇌ ATP + oxaloacetate  (intracellular)
   Genes: Pogu_1318
   KEGG R00341

14. L-Aspartate:2-oxoglutarate aminotransferase, EC 2.6.1.1
   oxaloacetate + L-glutamate ⇌ 2-oxoglutarate + L-aspartate(1-)  (intracellular)
   Genes: Pogu_0084 or Pogu_0222
   KEGG R00355

15. L-Alanine:2-oxoglutarate aminotransferase, EC 2.6.1.2
   pyruvate + L-glutamate ⇌ 2-oxoglutarate + L-alanine zwitterion  (intracellular)
   Genes: Pogu_0084 or Pogu_0222
   KEGG R00258

16. ATP:pyruvate,phosphate phosphotransferase, EC 2.7.9.1
   pyruvate + ATP + phosphate ⇌ H(+) + diphosphate(3-) + AMP + phosphoenolpyruvate  (intracellular)
   Genes: Pogu_1307
   KEGG R00206

17. Sedoheptulose 1,7-bisphosphate D-glyceraldehyde-3-phosphate-lyase, EC 4.1.2.-, 4.1.2.13
   D-erythrose 4-phosphate(2-) + glycerone phosphate ⇌ sedoheptulose 1,7-bisphosphate(4-)  (intracellular)
   Genes: Pogu_2343
   KEGG R01829

18. ATP:3-phospho-D-glycerate 1-phosphotransferase, EC 2.7.2.3
   3-phosphonato-D-glyceroyl phosphate(4-) + ADP ⇌ 3-phospho-D-glycerate + ATP  (intracellular)
   Genes: Pogu_1599
   KEGG R01512

Genes: Pogu_2343, Pogu_1730, Pogu_1599, Pogu_1600, Pogu_0643, Pogu_2777, Pogu_2778, Pogu_2292, Pogu_0084, Pogu_0222, Pogu_1318, Pogu_1307, Pogu_2630

Subsystem: Carbon fixation in photosynthetic organisms